XMP biosynthesis via de novo pathway in Hippocampus comes

Class: Purine metabolism. Proteins placed by automatic annotation (unreviewed entries).

Sub-pathway: XMP from IMP
Step 1 of 1: IMP dehydrogenase (EC 1.1.1.205). Genes: ENSHCOG00000012116.1 (A0A3Q2XYW1), IMPDH (A0A3Q2Z977)
  IMP + NAD(+) + H2O = XMP + NADH + H(+) [RHEA:11708]
